Pyridoxal phosphate biosynthesis in Salarchaeum japonicum JCM 16327

Genome GCF_020614395.1 (Euryarchaeota); 2 of 8 orthologous groups present.

- SNZ1, Pyridoxal 5'-phosphate synthase subunit PdxS (COG0214; EC 4.3.3.6): LI334_RS03250 (WP_227261741.1, 302 aa)
  aldehydo-D-ribose 5-phosphate + D-glyceraldehyde 3-phosphate + L-glutamine = pyridoxal 5'-phosphate + L-glutamate + phosphate + 3 H2O + H(+)
- SNZ2, Pyridoxal 5'-phosphate synthase subunit PdxT (glutamine amidotransferase) (COG0311; EC 4.3.3.6): LI334_RS11715 (WP_227261008.1, 197 aa)
  aldehydo-D-ribose 5-phosphate + D-glyceraldehyde 3-phosphate + L-glutamine = pyridoxal 5'-phosphate + L-glutamate + phosphate + 3 H2O + H(+)
Not found in this genome: PdxB (COG1052), dxs (COG1154), pdxA (COG1995), pdxJ (COG0854), pdxK (COG2240), pdxH (COG0259)
